One subsystem of EMBL GEMs Entomoplasma somnilux ATCC 49194, a genome-scale metabolic model of Entomoplasma somnilux ATCC 49194: 6 reactions.
The model file names no subsystems; reactions are grouped by the subsystem or pathway that their identifiers have in BiGG, VMH, KEGG or MetaCyc, so a group may be only a fragment of its pathway.

1. Acetyl-CoA C-acetyltransferase, EC 2.3.1.9
   2 Acetyl-CoA <=> Acetoacetyl-CoA + CoA  (cytosol)

2. Acetyl-CoA carboxylase, EC 6.4.1.2
   Acetyl-CoA + ATP + Bicarbonate => ADP + H+ + Malonyl-CoA + Phosphate  (cytosol)

3. Malonyl-CoA-ACP transacylase, EC 2.3.1.86
   Acyl carrier protein + Malonyl-CoA <=> CoA + Malonyl-[acyl-carrier protein]  (cytosol)

4. Fatty acid biosynthesis (n-C12:0)
   Acetoacetyl-ACP + 14 H+ + 4 Malonyl-[acyl-carrier protein] + 10 NADPH => 4 Acyl carrier protein + 4 CO2 + Dodecanoyl-ACP (n-C12:0ACP) + 5 H2O + 10 NADP+  (cytosol)

5. Fatty acid biosynthesis (n-C18:1)
   Acetoacetyl-ACP + 22 H+ + 7 Malonyl-[acyl-carrier protein] + 15 NADPH => 7 Acyl carrier protein + 7 CO2 + 8 H2O + 15 NADP+ + Cis-octadec-11-enoyl-[acyl-carrier protein] (n-C18:1)  (cytosol)

6. Beta-ketoacyl-ACP synthase (2), EC 2.3.1.180
   Acetyl-CoA + H+ + Malonyl-[acyl-carrier protein] => Acetoacetyl-ACP + CO2 + CoA  (cytosol)

Subsystem: Membrane Lipid Metabolism